DNA replication in Mycolicibacterium phlei DSM 43239 = CCUG 21000

Class: Genetic information processing. Proteins placed by automatic annotation (unreviewed entries).

Member: ribonucleoside-diphosphate reductase (EC 1.17.4.1). Genes: MPHL21000_24450 (A0A5N5UP18), MPHL21000_24385 (A0A5N5UP24), MPHL21000_07480 (A0A5N5V7C9)
  a 2'-deoxyribonucleoside 5'-diphosphate + [thioredoxin]-disulfide + H2O = a ribonucleoside 5'-diphosphate + [thioredoxin]-dithiol [RHEA:23252]
